RNA processing > organelle machinery > RNA modification > C-to-U RNA editing > PPR-type RNA editing factor activities > RNA editing factor (POCO)
Gossypium hirsutum, MapMan bin assignment (PLAZA 5.0)

Identifier: 16.11.3.3.4.20
Parent bin: RNA processing > organelle machinery > RNA modification > C-to-U RNA editing > PPR-type RNA editing factor activities

Genes assigned to this bin (2):
- Gohir.A01G192550
- Gohir.D01G177300
